Organism: Blumeria hordei DH14. Proteins placed by automatic annotation (unreviewed entries).

Member: phosphatidylethanolamine N-methyltransferase (EC 2.1.1.17). Genes: BGHDH14_bgh00210 (N1JE18)
  a 1,2-diacyl-sn-glycero-3-phosphoethanolamine + S-adenosyl-L-methionine = a 1,2-diacyl-sn-glycero-3-phospho-N-methylethanolamine + S-adenosyl-L-homocysteine + H(+) [RHEA:11164]
Member: phosphatidyl-N-methylethanolamine N-methyltransferase (EC 2.1.1.71). Genes: BGHDH14_bgh00215 (N1J4U6)
  a 1,2-diacyl-sn-glycero-3-phospho-N,N-dimethylethanolamine + S-adenosyl-L-methionine = a 1,2-diacyl-sn-glycero-3-phosphocholine + S-adenosyl-L-homocysteine + H(+) [RHEA:32739]
  a 1,2-diacyl-sn-glycero-3-phospho-N-methylethanolamine + S-adenosyl-L-methionine = a 1,2-diacyl-sn-glycero-3-phospho-N,N-dimethylethanolamine + S-adenosyl-L-homocysteine + H(+) [RHEA:32735]

Pathway: phosphatidylcholine biosynthesis (phospholipid metabolism) in Blumeria hordei DH14.
